NADPH regeneration

Organism: Mus musculus
Source: Reactome R-MMU-389542; GO: NADPH regeneration (GO:0006740)

Inferred computationally, by protein orthology, from the curated human pathway; names of forms and residue numbers follow that pathway's proteins.

References, PMID: 10521434, 21146583

Parent pathway: Metabolism of cofactors

Steps, following the curated links (steps without a link are placed after those that make their inputs):

Step 1: ACO1:4Fe-4S isomerises CIT to ISCIT
Equation: Citrate => ISCIT
Compartment: cytosol
Catalysed by: ACO1:4Fe-4S, aconitate hydratase activity (EC 4.2.1.3)
Where:
  ISCIT = D-threo-isocitrate(3-)
  ACO1:4Fe-4S = complex of ACO1, 4Fe-4S
References, PMID: 1946430, 25550467, 8041788, 16407072
Follows, from another pathway: ACO1 binds 4Fe-4S (in Iron uptake and transport)
Leads to: step 2

Step 2: isocitrate + NADP+ => 2-oxoglutarate + CO2 + NADPH + H+
Equation: ISCIT + NADP+ => NADPH + H+ + 2OG + CO2
Compartment: cytosol
Catalysed by: IDH1 dimer, isocitrate dehydrogenase (NADP+) activity (EC 1.1.1.42)
Where:
  2OG = 2-oxoglutarate(2-)
  IDH1 dimer = complex of 2 IDH1
References, PMID: 10521434, 11083877, 15173171

Step 3: isocitrate + NADP+ => 2-oxoglutarate + CO2 + NADPH + H+
Equation: ISCIT + NADP+ => 2OG + CO2 + H+ + NADPH
Compartment: peroxisomal matrix
Catalysed by: IDH1 dimer, isocitrate dehydrogenase (NADP+) activity (EC 1.1.1.42)
References, PMID: 10521434, 15173171
Leads on, in another pathway, to: phytanoyl-CoA + 2-oxoglutarate + O2 => 2-hydroxyphytanoyl-CoA + succinate + CO2 (in Alpha-oxidation of phytanate)

Members (2): Aco1, Idh1